Fructose and mannose metabolism - Hydrocarboniclastica marina
KEGG pathway hmi00051
Organism: Hydrocarboniclastica marina (Prokaryotes > Bacteria > other Gammaproteobacteria > Hydrocarboniclastica)
Projected from a reference pathway through KEGG orthologs, so not all of it need apply to this organism.
Class: Metabolism > Carbohydrate metabolism

GDP-Man biosynthesis, Fru-6P => GDP-Man (module M01000, complete in this genome)
Step 1: D-Fructose 6-phosphate <=> D-Mannose 6-phosphate. D-Mannose 6-phosphate <=> D-Fructose 6-phosphate (R00772, EC 5.3.1.8). Catalysed by mannose-1-phosphate guanylyltransferase / mannose-6-phosphate isomerase: soil367_11190.
Step 2: D-Mannose 6-phosphate <=> D-Mannose 1-phosphate (R01818, EC 5.4.2.8). Catalysed by phosphomannomutase / phosphoglucomutase: soil367_15875.
Step 3: D-Mannose 1-phosphate => GDP-mannose. GTP + D-Mannose 1-phosphate <=> Diphosphate + GDP-mannose (R00885, EC 2.7.7.13). Catalysed by mannose-1-phosphate guanylyltransferase / mannose-6-phosphate isomerase: soil367_11190.

Further reactions
* D-Fructose 6-phosphate => D-Fructose 1,6-bisphosphate. ATP + D-Fructose 6-phosphate <=> ADP + D-Fructose 1,6-bisphosphate (R00756, EC 2.7.1.11). Catalysed by ATP-dependent phosphofructokinase / diphosphate-dependent phosphofructokinase: soil367_04135.
* D-Fructose 6-phosphate <=> D-Fructose 1,6-bisphosphate. Diphosphate + D-Fructose 6-phosphate <=> Orthophosphate + D-Fructose 1,6-bisphosphate (R00764, EC 2.7.1.90). Catalysed by ATP-dependent phosphofructokinase / diphosphate-dependent phosphofructokinase: soil367_04135.
* D-Fructose 1,6-bisphosphate <=> D-Glyceraldehyde 3-phosphate. D-Fructose 1,6-bisphosphate <=> Glycerone phosphate + D-Glyceraldehyde 3-phosphate (R01068, EC 4.1.2.13). Catalysed by fructose-bisphosphate aldolase, class I: soil367_14320; fructose-bisphosphate aldolase, class II: soil367_13325.
* D-Glyceraldehyde 3-phosphate <=> Glycerone phosphate (R01015, EC 5.3.1.1). Catalysed by triosephosphate isomerase (TIM): soil367_16465.
* D-Fructose 1-phosphate <=> Glycerone phosphate + D-Glyceraldehyde (R02568, EC 4.1.2.13). Catalysed by fructose-bisphosphate aldolase, class I: soil367_14320; fructose-bisphosphate aldolase, class II: soil367_13325.
* GDP-mannose => GDP-D-mannuronate. GDP-mannose + H2O + 2 NAD+ <=> GDP-D-mannuronate + 2 NADH + 2 H+ (R00880, EC 1.1.1.132). Catalysed by GDP-mannose 6-dehydrogenase: soil367_08790.
* GDP-D-mannuronate => (beta-D-Mannuronate)n. GDP-D-mannuronate + (beta-D-Mannuronate)n <=> (beta-D-Mannuronate)n + GDP (R08692, EC 2.4.1.33). Catalysed by mannuronan synthase: soil367_08795; mannuronan synthase: soil367_08800.
* (beta-D-Mannuronate)n <=> (Alginate)n (R08693, EC 5.1.3.37). Catalysed by mannuronan 5-epimerase: soil367_08840.
* (Alginate)n <=> Oligouronide with 4-deoxy-alpha-L-erythro-hex-4-enopyranuronosyl group (R03706, EC 4.2.2.3). Catalysed by poly(beta-D-mannuronate) lyase: soil367_08785, soil367_08835.
* 2-(alpha-D-Mannosyl)-3-phosphoglycerate => 2-O-(alpha-D-Mannosyl)-D-glycerate. 2-(alpha-D-Mannosyl)-3-phosphoglycerate + H2O <=> 2-O-(alpha-D-Mannosyl)-D-glycerate + Orthophosphate (R05790, EC 3.1.3.70). Catalysed by mannosyl-3-phosphoglycerate phosphatase: soil367_14660.

Modules complete in this genome
* GDP-Man biosynthesis, Fru-6P => GDP-Man (M01000)
